# Vitamin B6 metabolism - Hymenobacter sp. PAMC 26628
KEGG pathway hyz00750
Organism: Hymenobacter sp. PAMC 26628 (Prokaryotes > Bacteria > Bacteroidota > Hymenobacter)
The steps and any description are KEGG's general ones. This genome's genes are matched to them by orthology.
Class: Metabolism > Metabolism of cofactors and vitamins

Reactions
2-Oxo-3-hydroxy-4-phosphobutanoate <=> O-Phospho-4-hydroxy-L-threonine. O-Phospho-4-hydroxy-L-threonine + 2-Oxoglutarate <=> 2-Oxo-3-hydroxy-4-phosphobutanoate + L-Glutamate (R05085, EC 2.6.1.52). Catalysed by phosphoserine aminotransferase: AXW84_08640.
3-Amino-2-oxopropyl phosphate => Pyridoxine phosphate. 3-Amino-2-oxopropyl phosphate + 1-Deoxy-D-xylulose 5-phosphate <=> Pyridoxine phosphate + Orthophosphate + 2 H2O (R05838, EC 2.6.99.2). Catalysed by pyridoxine 5-phosphate synthase: AXW84_02380.
Pyridoxine phosphate => Pyridoxal phosphate. Pyridoxine phosphate + Oxygen <=> Hydrogen peroxide + Pyridoxal phosphate (R00278, EC 1.4.3.5). Catalysed by pyridoxamine 5'-phosphate oxidase: AXW84_09160.
O-Phospho-4-hydroxy-L-threonine => 4-Hydroxy-L-threonine. O-Phospho-4-hydroxy-L-threonine + H2O <=> 4-Hydroxy-L-threonine + Orthophosphate (R05086, EC 4.2.3.1). Catalysed by threonine synthase: AXW84_03825, AXW84_21515.
Pyridoxine <=> Pyridoxal. Pyridoxine + NADP+ <=> Pyridoxal + NADPH + H+ (R01708, EC 1.1.1.65). Catalysed by pyridoxine 4-dehydrogenase: AXW84_10300, AXW84_18695, AXW84_21945.
Pyridoxine <=> Pyridoxal. Pyridoxine + Oxygen <=> Pyridoxal + Hydrogen peroxide (R01711, EC 1.4.3.5). Catalysed by pyridoxamine 5'-phosphate oxidase: AXW84_09160.
Pyridoxamine phosphate => Pyridoxal phosphate. Pyridoxamine phosphate + H2O + Oxygen <=> Pyridoxal phosphate + Ammonia + Hydrogen peroxide (R00277, EC 1.4.3.5). Catalysed by pyridoxamine 5'-phosphate oxidase: AXW84_09160.
Pyridoxamine <=> Pyridoxal. Pyridoxamine + H2O + Oxygen <=> Pyridoxal + Ammonia + Hydrogen peroxide (R01710, EC 1.4.3.5). Catalysed by pyridoxamine 5'-phosphate oxidase: AXW84_09160.
